Oxidative phosphorylation in Sphaerulina musiva SO2202

Class: Energy metabolism. Proteins placed by automatic annotation (unreviewed entries).

Other members. Genes: SEPMUDRAFT_94031 (M3ASB5), SEPMUDRAFT_152420 (M3CVH3), SEPMUDRAFT_124443 (M3D8H3), SEPMUDRAFT_149749 (N1QFD7)
